A KEGG organism pathway
Organism: Pseudomonas oryziphila (Prokaryotes > Bacteria > other Gammaproteobacteria > Pseudomonas)
Genes are placed on KEGG's reference pathway by orthology. The organism may not use every step.

[Reaction sequence 1]
(1) Pyruvate + Thiamin diphosphate => 2-(alpha-Hydroxyethyl)thiamine diphosphate. Pyruvate + Thiamin diphosphate <=> 2-(alpha-Hydroxyethyl)thiamine diphosphate + CO2 (R00014, EC 1.2.4.1). Catalysed by pyruvate dehydrogenase E1 component: aceE (EJA05_01850), mdeB (EJA05_04920).
(2) 2-(alpha-Hydroxyethyl)thiamine diphosphate + Enzyme N6-(lipoyl)lysine <=> [Dihydrolipoyllysine-residue acetyltransferase] S-acetyldihydrolipoyllysine + Thiamin diphosphate (R03270, EC 1.2.4.1). Catalysed by pyruvate dehydrogenase E1 component: aceE, mdeB.
(3) [Dihydrolipoyllysine-residue acetyltransferase] S-acetyldihydrolipoyllysine => Acetyl-CoA + Enzyme N6-(dihydrolipoyl)lysine. Acetyl-CoA + Enzyme N6-(dihydrolipoyl)lysine <=> CoA + [Dihydrolipoyllysine-residue acetyltransferase] S-acetyldihydrolipoyllysine (R02569, EC 2.3.1.12). Catalysed by pyruvate dehydrogenase E2 component (dihydrolipoyllysine-residue acetyltransferase): EJA05_25055, aceF (EJA05_01845).
* Alternative to steps 1-3: Pyruvate => Acetyl-CoA. Pyruvate + CoA + NAD+ <=> Acetyl-CoA + CO2 + NADH + H+ (R00209, EC 1.2.1.104). Catalysed by pyruvate dehydrogenase E1 component: aceE, mdeB; dihydrolipoyl dehydrogenase: lpdA (EJA05_19390), lpdA (EJA05_20250), lpdA (EJA05_27945); pyruvate dehydrogenase E2 component (dihydrolipoyllysine-residue acetyltransferase): EJA05_25055, aceF.
(4) Enzyme N6-(dihydrolipoyl)lysine <=> Enzyme N6-(lipoyl)lysine. Enzyme N6-(dihydrolipoyl)lysine + NAD+ <=> Enzyme N6-(lipoyl)lysine + NADH + H+ (R07618, EC 1.8.1.4). Catalysed by dihydrolipoyl dehydrogenase: lpdA.

[Reaction sequence 2]
(1) Octanoyl-[acp] => [Lipoyl-carrier protein E2]-N6-octanoyl-L-lysine. Octanoyl-[acp] + Lipoyl-carrier protein E2 <=> [Lipoyl-carrier protein E2]-N6-octanoyl-L-lysine + Acyl-carrier protein (R12427, EC 2.3.1.181). Catalysed by lipoyl(octanoyl) transferase: lipB (EJA05_03330).
(2) [Lipoyl-carrier protein E2]-N6-octanoyl-L-lysine => Enzyme N6-(dihydrolipoyl)lysine. [Lipoyl-carrier protein E2]-N6-octanoyl-L-lysine + [Fe-S] cluster scaffold protein carrying a [4Fe-4S]2+ cluster + 2 S-Adenosyl-L-methionine + 2 Reduced [2Fe-2S] ferredoxin + 8 H+ <=> Enzyme N6-(dihydrolipoyl)lysine + [Fe-S] cluster scaffold protein + 2 Hydrogen sulfide + 4 Fe2+ + 2 L-Methionine + 2 5'-Deoxyadenosine + 2 Oxidized [2Fe-2S] ferredoxin (R12423, EC 2.8.1.8). Catalysed by lipoyl synthase: lipA (EJA05_03335).
(3) From the substrate of step 1: Octanoyl-[acp] => [Glycine cleavage system H]-N6-octanoyl-L-lysine. Octanoyl-[acp] + Glycine cleavage system H <=> [Glycine cleavage system H]-N6-octanoyl-L-lysine + Acyl-carrier protein (R12428, EC 2.3.1.181). Catalysed by lipoyl(octanoyl) transferase: lipB.
(4) [Glycine cleavage system H]-N6-octanoyl-L-lysine => Dihydrolipoylprotein. [Glycine cleavage system H]-N6-octanoyl-L-lysine + [Fe-S] cluster scaffold protein carrying a [4Fe-4S]2+ cluster + 2 S-Adenosyl-L-methionine + 2 Reduced [2Fe-2S] ferredoxin + 8 H+ <=> Dihydrolipoylprotein + [Fe-S] cluster scaffold protein + 2 Hydrogen sulfide + 4 Fe2+ + 2 L-Methionine + 2 5'-Deoxyadenosine + 2 Oxidized [2Fe-2S] ferredoxin (R12424, EC 2.8.1.8). Catalysed by lipoyl synthase: lipA.

[Reaction sequence 3]
(1) Glycine + Lipoylprotein <=> [Protein]-S8-aminomethyldihydrolipoyllysine + CO2 (R03425, EC 1.4.4.2). Catalysed by glycine cleavage system P protein (glycine dehydrogenase): gcvP (EJA05_22600), EJA05_01085.
(2) [Protein]-S8-aminomethyldihydrolipoyllysine + Tetrahydrofolate <=> Dihydrolipoylprotein + 5,10-Methylenetetrahydrofolate + Ammonia (R04125, EC 2.1.2.10). Catalysed by glycine cleavage system T protein (aminomethyltransferase): gcvT (EJA05_22610), gcvT (EJA05_01075).
(3) Dihydrolipoylprotein <=> Lipoylprotein. Dihydrolipoylprotein + NAD+ <=> Lipoylprotein + NADH + H+ (R03815, EC 1.8.1.4). Catalysed by dihydrolipoyl dehydrogenase: lpdA.
(4) From the substrate of step 2: Glycine + Tetrahydrofolate => Ammonia + 5,10-Methylenetetrahydrofolate. Glycine + Tetrahydrofolate + NAD+ <=> 5,10-Methylenetetrahydrofolate + Ammonia + CO2 + NADH + H+ (R01221, EC 1.4.1.27). Catalysed by glycine cleavage system P protein (glycine dehydrogenase): gcvP, EJA05_01085; dihydrolipoyl dehydrogenase: lpdA; glycine cleavage system T protein (aminomethyltransferase): gcvT; glycine cleavage system H protein: gcvH (EJA05_22595), gcvH (EJA05_01080).

[Further reactions]
* Links Enzyme N6-(dihydrolipoyl)lysine + 2-Methylpropanoyl-CoA and [Dihydrolipoyllysine-residue (2-methylpropanoyl)transferase] S-(2-methylpropanoyl)dihydrolipoyllysine. 2-Methylpropanoyl-CoA + Enzyme N6-(dihydrolipoyl)lysine <=> CoA + [Dihydrolipoyllysine-residue (2-methylpropanoyl)transferase] S-(2-methylpropanoyl)dihydrolipoyllysine (R02662, EC 2.3.1.168). Catalysed by 2-oxoisovalerate dehydrogenase E2 component (dihydrolipoyl transacylase): EJA05_20245.
* Links Enzyme N6-(dihydrolipoyl)lysine + (S)-2-Methylbutanoyl-CoA and [Dihydrolipoyllysine-residue (2-methylpropanoyl)transferase] S-(2-methylbutanoyl)dihydrolipoyllysine. (S)-2-Methylbutanoyl-CoA + Enzyme N6-(dihydrolipoyl)lysine <=> CoA + [Dihydrolipoyllysine-residue (2-methylpropanoyl)transferase] S-(2-methylbutanoyl)dihydrolipoyllysine (R03174, EC 2.3.1.168). Catalysed by 2-oxoisovalerate dehydrogenase E2 component (dihydrolipoyl transacylase): EJA05_20245.
* Links Enzyme N6-(dihydrolipoyl)lysine + 3-Methylbutanoyl-CoA and [Dihydrolipoyllysine-residue (2-methylpropanoyl)transferase] S-(3-methylbutanoyl)dihydrolipoyllysine. 3-Methylbutanoyl-CoA + Enzyme N6-(dihydrolipoyl)lysine <=> CoA + [Dihydrolipoyllysine-residue (2-methylpropanoyl)transferase] S-(3-methylbutanoyl)dihydrolipoyllysine (R04097, EC 2.3.1.168). Catalysed by 2-oxoisovalerate dehydrogenase E2 component (dihydrolipoyl transacylase): EJA05_20245.
* 2-Oxoglutarate + Thiamin diphosphate => 3-Carboxy-1-hydroxypropyl-ThPP. 2-Oxoglutarate + Thiamin diphosphate <=> 3-Carboxy-1-hydroxypropyl-ThPP + CO2 (R00621, EC 1.2.4.2). Catalysed by 2-oxoglutarate dehydrogenase E1 component: EJA05_19400.
* 3-Carboxy-1-hydroxypropyl-ThPP + Enzyme N6-(lipoyl)lysine <=> [Dihydrolipoyllysine-residue succinyltransferase] S-succinyldihydrolipoyllysine + Thiamin diphosphate (R03316, EC 1.2.4.2). Catalysed by 2-oxoglutarate dehydrogenase E1 component: EJA05_19400.
* Links Thiamin diphosphate + 3-Methyl-2-oxobutanoic acid and 2-Methyl-1-hydroxypropyl-ThPP. 3-Methyl-2-oxobutanoic acid + Thiamin diphosphate <=> 2-Methyl-1-hydroxypropyl-ThPP + CO2 (R07599, EC 1.2.4.4). Catalysed by 2-oxoisovalerate dehydrogenase E1 component subunit alpha: EJA05_20235; 2-oxoisovalerate dehydrogenase E1 component subunit beta: EJA05_20240.
* Links 2-Methyl-1-hydroxypropyl-ThPP + Enzyme N6-(lipoyl)lysine and Thiamin diphosphate + [Dihydrolipoyllysine-residue (2-methylpropanoyl)transferase] S-(2-methylpropanoyl)dihydrolipoyllysine. 2-Methyl-1-hydroxypropyl-ThPP + Enzyme N6-(lipoyl)lysine <=> [Dihydrolipoyllysine-residue (2-methylpropanoyl)transferase] S-(2-methylpropanoyl)dihydrolipoyllysine + Thiamin diphosphate (R07600, EC 1.2.4.4). Catalysed by 2-oxoisovalerate dehydrogenase E1 component subunit alpha: EJA05_20235; 2-oxoisovalerate dehydrogenase E1 component subunit beta: EJA05_20240.
* Links Thiamin diphosphate + 4-Methyl-2-oxopentanoate and 3-Methyl-1-hydroxybutyl-ThPP. 4-Methyl-2-oxopentanoate + Thiamin diphosphate <=> 3-Methyl-1-hydroxybutyl-ThPP + CO2 (R07601, EC 1.2.4.4). Catalysed by 2-oxoisovalerate dehydrogenase E1 component subunit alpha: EJA05_20235; 2-oxoisovalerate dehydrogenase E1 component subunit beta: EJA05_20240.
* Links 3-Methyl-1-hydroxybutyl-ThPP + Enzyme N6-(lipoyl)lysine and Thiamin diphosphate + [Dihydrolipoyllysine-residue (2-methylpropanoyl)transferase] S-(3-methylbutanoyl)dihydrolipoyllysine. 3-Methyl-1-hydroxybutyl-ThPP + Enzyme N6-(lipoyl)lysine <=> [Dihydrolipoyllysine-residue (2-methylpropanoyl)transferase] S-(3-methylbutanoyl)dihydrolipoyllysine + Thiamin diphosphate (R07602, EC 1.2.4.4). Catalysed by 2-oxoisovalerate dehydrogenase E1 component subunit alpha: EJA05_20235; 2-oxoisovalerate dehydrogenase E1 component subunit beta: EJA05_20240.
* Links Thiamin diphosphate + (S)-3-Methyl-2-oxopentanoic acid and 2-Methyl-1-hydroxybutyl-ThPP. (S)-3-Methyl-2-oxopentanoic acid + Thiamin diphosphate <=> 2-Methyl-1-hydroxybutyl-ThPP + CO2 (R07603, EC 1.2.4.4). Catalysed by 2-oxoisovalerate dehydrogenase E1 component subunit alpha: EJA05_20235; 2-oxoisovalerate dehydrogenase E1 component subunit beta: EJA05_20240.
* Links 2-Methyl-1-hydroxybutyl-ThPP + Enzyme N6-(lipoyl)lysine and Thiamin diphosphate + [Dihydrolipoyllysine-residue (2-methylpropanoyl)transferase] S-(2-methylbutanoyl)dihydrolipoyllysine. 2-Methyl-1-hydroxybutyl-ThPP + Enzyme N6-(lipoyl)lysine <=> [Dihydrolipoyllysine-residue (2-methylpropanoyl)transferase] S-(2-methylbutanoyl)dihydrolipoyllysine + Thiamin diphosphate (R07604, EC 1.2.4.4). Catalysed by 2-oxoisovalerate dehydrogenase E1 component subunit alpha: EJA05_20235; 2-oxoisovalerate dehydrogenase E1 component subunit beta: EJA05_20240.
* [Dihydrolipoyllysine-residue succinyltransferase] S-glutaryldihydrolipoyllysine => Enzyme N6-(dihydrolipoyl)lysine + Glutaryl-CoA. Glutaryl-CoA + Enzyme N6-(dihydrolipoyl)lysine <=> CoA + [Dihydrolipoyllysine-residue succinyltransferase] S-glutaryldihydrolipoyllysine (R02571, EC 2.3.1.61). Catalysed by 2-oxoglutarate dehydrogenase E2 component (dihydrolipoamide succinyltransferase): odhB (EJA05_19395).
* [Dihydrolipoyllysine-residue succinyltransferase] S-succinyldihydrolipoyllysine => Succinyl-CoA + Enzyme N6-(dihydrolipoyl)lysine. Succinyl-CoA + Enzyme N6-(dihydrolipoyl)lysine <=> CoA + [Dihydrolipoyllysine-residue succinyltransferase] S-succinyldihydrolipoyllysine (R02570, EC 2.3.1.61). Catalysed by 2-oxoglutarate dehydrogenase E2 component (dihydrolipoamide succinyltransferase): odhB.

This pathway is Lipoic acid metabolism - Pseudomonas oryziphila.
KEGG pathway pory00785
Class: Metabolism > Metabolism of cofactors and vitamins

[Modules complete in this genome]
* Glycine cleavage system (M00621)
* Pyruvate oxidation, pyruvate => acetyl-CoA (M00307)
* Lipoic acid biosynthesis, plants and bacteria, octanoyl-ACP => dihydrolipoyl-E2/H (M00881)
